Vegfa
Organism: Rattus norvegicus
Protein name: Vascular endothelial growth factor A

Receptors in cell-cell communication lists:
- Cd44 (CD44 antigen): listed by ConnectomeDB2025; inferred from the human pair; PMID 26181364, 27834687
- Flt1 (Vascular endothelial growth factor receptor 1): listed by ConnectomeDB2025; inferred from the human pair; PMID 15637071, 8621427, 9393862
- Gpc1 (Glypican-1): listed by ConnectomeDB2025; inferred from the human pair; PMID 10196157
- Itga9: listed by ConnectomeDB2025; inferred from the human pair; PMID 17363377
- Itgb1 (Integrin beta-1): listed by ConnectomeDB2025; inferred from the human pair; PMID 17363377
- Kdr (Vascular endothelial growth factor receptor 2): listed by ConnectomeDB2025; inferred from the human pair; PMID 15637071, 27834687, 8621427
- Nrp1 (Neuropilin-1): listed by ConnectomeDB2025; inferred from the human pair; PMID 11986311, 15637071, 15695515, 17222790, 25519242, 9529250
- Nrp2 (Neuropilin-2): listed by ConnectomeDB2025; inferred from the human pair; PMID 10748121, 16621967
- Pdgfrb (Platelet-derived growth factor receptor beta): listed by ConnectomeDB2025; inferred from the human pair; PMID 29180757
- Ptprz1 (Receptor-type tyrosine-protein phosphatase zeta): listed by ConnectomeDB2025; inferred from the human pair; PMID 25644401